Pathway: Glycerophospholipid metabolism - Achromobacter ruhlandii SCCH3:ACH 33-1365
KEGG pathway aruh00564
Organism: Achromobacter ruhlandii SCCH3:ACH 33-1365
The steps and any description are KEGG's general ones. This genome's genes are matched to them by orthology.
Only part of this genome's gene assignments is listed here.
Class: Metabolism > Lipid metabolism

Reactions
- 1,2-Diacyl-sn-glycerol => Phosphatidate. ATP + 1,2-Diacyl-sn-glycerol <=> ADP + Phosphatidate (R02240, EC 2.7.1.107). Catalysed by diacylglycerol kinase (ATP): AruCF_4338.
- Phosphatidylcholine => Choline phosphate + 1,2-Diacyl-sn-glycerol. Phosphatidylcholine + H2O <=> 1,2-Diacyl-sn-glycerol + Choline phosphate (R01312, EC 3.1.4.3). Catalysed by phospholipase C: plcN2 (AruCF_4200).
- Phosphatidylethanolamine => Ethanolamine phosphate + 1,2-Diacyl-sn-glycerol. Phosphatidylethanolamine + H2O <=> 1,2-Diacyl-sn-glycerol + Ethanolamine phosphate (R02052, EC 3.1.4.3). Catalysed by phospholipase C: plcN2.
- Phosphatidylglycerol => 1,2-Diacyl-sn-glycerol + 1,2-Diacyl-sn-glycerol. Phosphatidylglycerol + H2O <=> 1,2-Diacyl-sn-glycerol + sn-Glycerol 3-phosphate (R02027, EC 3.1.4.3). Catalysed by phospholipase C: plcN2.
